EMBL GEMs Clostridium bornimense type strain M2 40: Lysine metabolism
Organism: Clostridium bornimense type strain M2 40
6 reactions and 5 genes.
The model file names no subsystems; reactions are grouped by the subsystem or pathway that their identifiers have in BiGG, VMH, KEGG or MetaCyc, so a group may be only a fragment of its pathway.

- L-Lysine + O2 → CO2 + H+ + H2O + 5-Aminopentanamide in the cytosol. Lysine oxygenase (EC 1.13.12.2), no gene assigned.
- H2O + 5-Aminopentanamide → 5-Aminopentanoate + Ammonia in the cytosol. APENTAMAH (EC 3.5.1.30), encoded by WP_044035836.1.
- 2-Oxoglutarate + 5-Aminopentanoate ⇌ L-Glutamate + 5-Oxopentanoate in the cytosol. 5-aminopentanoate:2-oxoglutarate aminotransferase (EC 2.6.1.48), encoded by WP_084485405.1.
- H2O + Nicotinamide adenine dinucleotide + 5-Oxopentanoate → 2 H+ + Nicotinamide adenine dinucleotide - reduced + Glutarate in the cytosol. Glutarate-semialdehyde:NAD+ oxidoreductase (EC 1.2.1.20), encoded by WP_044036880.1 or WP_044040442.1 or WP_051483817.1.
- ATP + Coenzyme A + Glutarate → ADP + Phosphate + Glutaryl-CoA in the cytosol. Glutaryl-CoA synthetase (EC 6.2.1.6), no gene assigned.
- Flavin adenine dinucleotide oxidized + H+ + Glutaryl-CoA → Crotonoyl-CoA + CO2 + Flavin adenine dinucleotide reduced in the cytosol. Glutaryl-CoA dehydrogenase (citosol) (EC 1.3.99.7), no gene assigned.

Genes: WP_044035836.1, WP_084485405.1, WP_044036880.1, WP_044040442.1, WP_051483817.1